Halomonas_stevensii_CORRECTED (javiersolerasanchez/TFG_MicrobialCommunity): Glycerolipid metabolism
Organism: Vreelandella stevensii
4 reactions and 10 genes.
The model file names no subsystems; reactions are grouped by the subsystem or pathway that their identifiers have in BiGG, VMH, KEGG or MetaCyc, so a group may be only a fragment of its pathway.

1. Glycerol:NAD+ oxidoreductase (rxn00763_c0), EC 1.1.1.-, 1.1.1.1, 1.1.1.21
   NAD + Glycerol ⇌ NADH + H+ + D-Glyceraldehyde  (cytosol_0)
   Genes: fig|1177117.3.peg.3226 or fig|1177117.3.peg.2267 or fig|1177117.3.peg.3164 or fig|1177117.3.peg.3003 or fig|1177117.3.peg.3241

2. D-Glyceraldehyde:NAD+ oxidoreductase (rxn01286_c0), EC 1.2.1.3
   H2O + NAD + D-Glyceraldehyde → NADH + 2 H+ + Glycerate  (cytosol_0)
   Genes: fig|1177117.3.peg.2246 or fig|1177117.3.peg.3057 or fig|1177117.3.peg.3002 or fig|1177117.3.peg.1965

3. Reaction Added from: gene association: original name:ATP:1,2-diacylglycerol 3-phosphotransferase added from:Halomonas_stevensii_SEED_model (rxn06139), EC 2.7.1.107
   ATP [cytosol_0] + 1,2-Diacyl-sn-glycerol [cytosol] ⇌ ADP [cytosol_0] + 1,2-diacyl-sn-glycerol 3-phosphate [cytosol]

4. ATP:glycerol 3-phosphotransferase (rxn00615_c0), EC 2.7.1.30
   ATP + Glycerol ⇌ ADP + Glycerol-3-phosphate  (cytosol_0)
   Genes: fig|1177117.3.peg.415